Biotin biosynthesis in Humidesulfovibrio mexicanus

Class: Cofactor biosynthesis. Proteins placed by automatic annotation (unreviewed entries).

Sub-pathway: 7,8-diaminononanoate from 8-amino-7-oxononanoate (SAM route)
Step 1 of 1: adenosylmethionine--8-amino-7-oxononanoate transaminase (EC 2.6.1.62). Genes: bioA (SAMN04488503_0373, A0A238XU64)
  (8S)-8-amino-7-oxononanoate + S-adenosyl-L-methionine = S-adenosyl-4-methylsulfanyl-2-oxobutanoate + (7R,8S)-7,8-diammoniononanoate [RHEA:16861]

Sub-pathway: biotin from 7,8-diaminononanoate
Step 1 of 2: dethiobiotin synthase (EC 6.3.3.3). Genes: bioD (SAMN04488503_0372, A0A238XRG1)
  (7R,8S)-7,8-diammoniononanoate + CO2 + ATP = (4R,5S)-dethiobiotin + ADP + phosphate + 3 H(+) [RHEA:15805]
Step 2 of 2: biotin synthase (EC 2.8.1.6). Genes: bioB (SAMN04488503_2080, A0A239ANG6)
  (4R,5S)-dethiobiotin + (sulfur carrier)-SH + 2 reduced [2Fe-2S]-[ferredoxin] + 2 S-adenosyl-L-methionine = (sulfur carrier)-H + biotin + 2 5'-deoxyadenosine + 2 L-methionine + 2 oxidized [2Fe-2S]-[ferredoxin] [RHEA:22060]
